A KEGG organism pathway
Organism: Pseudomonas putida DOT-T1E (Prokaryotes > Bacteria > other Gammaproteobacteria > Pseudomonas)
Projected from a reference pathway through KEGG orthologs, so not all of it need apply to this organism.

[Reaction sequence 1]
Step 1: D-Glucose 1-phosphate => dTDP-glucose. dTTP + D-Glucose 1-phosphate <=> Diphosphate + dTDP-glucose (R02328, EC 2.7.7.24). Catalysed by glucose-1-phosphate thymidylyltransferase: rmlA (T1E_3036).
Step 2: dTDP-glucose => dTDP-4-oxo-6-deoxy-D-glucose. dTDP-glucose <=> dTDP-4-oxo-6-deoxy-D-glucose + H2O (R06513, EC 4.2.1.46). Catalysed by dTDP-glucose 4,6-dehydratase: T1E_3038.
Step 3: dTDP-4-oxo-6-deoxy-D-glucose <=> dTDP-4-dehydro-beta-L-rhamnose (R06514, EC 5.1.3.13). Catalysed by dTDP-4-dehydrorhamnose 3,5-epimerase: T1E_3035, T1E_2502.
Step 4: dTDP-4-dehydro-beta-L-rhamnose => dTDP-L-rhamnose. dTDP-L-rhamnose + NADP+ <=> dTDP-4-dehydro-beta-L-rhamnose + NADPH + H+ (R02777, EC 1.1.1.133). Catalysed by dTDP-4-dehydrorhamnose reductase: rfbD (T1E_3037), T1E_3502.

[Reaction sequence 2]
Step 1: UDP-N-acetyl-alpha-D-glucosamine => UDP-2-acetamido-4-dehydro-2,6-dideoxyglucose. UDP-N-acetyl-alpha-D-glucosamine <=> UDP-2-acetamido-4-dehydro-2,6-dideoxyglucose + H2O (R10266, EC 4.2.1.135). Catalysed by UDP-N-acetylglucosamine 4,6-dehydratase: cap1D (T1E_3064).
Step 2: UDP-2-acetamido-4-dehydro-2,6-dideoxyglucose => UDP-2-acetamido-2,6-dideoxy-alpha-D-glucose. UDP-2-acetamido-4-dehydro-2,6-dideoxyglucose + NADPH + H+ <=> UDP-2-acetamido-2,6-dideoxy-alpha-D-glucose + NADP+ (R12556, EC 1.1.1.426). Catalysed by UDP-N-acetyl-alpha-D-quinovosamine dehydrogenase: T1E_3062. Alternatively: UDP-2-acetamido-4-dehydro-2,6-dideoxyglucose + NADH + H+ <=> UDP-2-acetamido-2,6-dideoxy-alpha-D-glucose + NAD+ (R12760, EC 1.1.1.426). Catalysed by UDP-N-acetyl-alpha-D-quinovosamine dehydrogenase: T1E_3062.

[Reaction sequence 3]
Step 1: GDP-mannose => GDP-4-dehydro-6-deoxy-D-mannose. GDP-mannose <=> GDP-4-dehydro-6-deoxy-D-mannose + H2O (R00888, EC 4.2.1.47). Catalysed by GDPmannose 4,6-dehydratase: gmd (T1E_3058).
Step 2: GDP-4-dehydro-6-deoxy-D-mannose => GDP-6-deoxy-D-talose. GDP-6-deoxy-D-talose + NAD+ <=> GDP-4-dehydro-6-deoxy-D-mannose + NADH + H+ (R03396, EC 1.1.1.135). Catalysed by GDP-6-deoxy-D-talose 4-dehydrogenase: T1E_3059. Alternatively: GDP-6-deoxy-D-talose + NADP+ <=> GDP-4-dehydro-6-deoxy-D-mannose + NADPH + H+ (R03398, EC 1.1.1.135). Catalysed by GDP-6-deoxy-D-talose 4-dehydrogenase: T1E_3059.

[Reaction sequence 4]
Step 1: UDP-N-acetyl-alpha-D-glucosamine <=> UDP-N-acetyl-D-mannosamine (R00420, EC 5.1.3.14). Catalysed by UDP-N-acetylglucosamine 2-epimerase (non-hydrolysing): rffE (T1E_3047).
Step 2: UDP-N-acetyl-D-mannosamine => UDP-N-acetyl-D-mannosaminouronate. UDP-N-acetyl-D-mannosamine + 2 NAD+ + H2O <=> UDP-N-acetyl-D-mannosaminouronate + 2 NADH + 2 H+ (R03317, EC 1.1.1.336). Catalysed by UDP-N-acetyl-D-mannosaminuronic acid dehydrogenase: wecC (T1E_3046).

[Further reactions]
* UDP-glucose => UDP-glucuronate. UDP-glucose + H2O + 2 NAD+ <=> UDP-glucuronate + 2 NADH + 2 H+ (R00286, EC 1.1.1.22). Catalysed by UDPglucose 6-dehydrogenase: ugd (T1E_3041), T1E_3813.
* CDP-4-dehydro-6-deoxy-D-glucose => CDP-4-dehydro-3,6-dideoxy-D-glucose. CDP-4-dehydro-3,6-dideoxy-D-glucose + NAD+ + H2O <=> CDP-4-dehydro-6-deoxy-D-glucose + NADH + H+ (R03391, EC 1.17.1.1). Catalysed by CDP-4-dehydro-6-deoxyglucose reductase, E3: T1E_4414.
* CDP-4-dehydro-6-deoxy-D-glucose => CDP-4-dehydro-3,6-dideoxy-D-glucose. CDP-4-dehydro-3,6-dideoxy-D-glucose + NADP+ + H2O <=> CDP-4-dehydro-6-deoxy-D-glucose + NADPH + H+ (R03392, EC 1.17.1.1). Catalysed by CDP-4-dehydro-6-deoxyglucose reductase, E3: T1E_4414.
* D-Mannose 1-phosphate <=> GDP-mannose. GTP + D-Mannose 1-phosphate <=> Diphosphate + GDP-mannose (R00885, EC 2.7.7.13). Catalysed by mannose-1-phosphate guanylyltransferase / mannose-6-phosphate isomerase: T1E_3156, algA (T1E_3026).
* D-Glucose 1-phosphate <=> UDP-glucose. UTP + D-Glucose 1-phosphate <=> Diphosphate + UDP-glucose (R00289, EC 2.7.7.9). Catalysed by UTP--glucose-1-phosphate uridylyltransferase: galU (T1E_1483).
* N-Acetyl-alpha-D-glucosamine 1-phosphate => UDP-N-acetyl-alpha-D-glucosamine. UTP + N-Acetyl-alpha-D-glucosamine 1-phosphate <=> Diphosphate + UDP-N-acetyl-alpha-D-glucosamine (R00416, EC 2.7.7.23). Catalysed by bifunctional UDP-N-acetylglucosamine pyrophosphorylase / glucosamine-1-phosphate N-acetyltransferase: glmU (T1E_3931).

[Other genes on the map]
* galE (T1E_1094): UDP-glucose 4-epimerase [K01784; EC 5.1.3.2]
* T1E_3503: NAD-dependent epimerase/dehydratase [K01784; EC 5.1.3.2]

[Compounds on the reference map, across all species]
UDP-glucose; UDP-N-acetyl-alpha-D-glucosamine; UDP-alpha-D-galactose; D-Fructose 6-phosphate; GDP-mannose; D-Glucose 1-phosphate; CMP-N-acetylneuraminate; UDP-glucuronate; UDP-N-acetyl-D-galactosamine; N-Acetylneuraminate; D-Mannose 6-phosphate; GDP-L-fucose; CDP-glucose; UDP-D-galacturonate; D-Mannose 1-phosphate; N-Acetyl-D-mannosamine; dTDP-4-dehydro-beta-L-rhamnose; dTDP-glucose; UDP-N-acetyl-D-mannosamine; CDP-4-dehydro-6-deoxy-D-glucose; GDP-4-dehydro-6-deoxy-D-mannose; CDP-abequose; UDP-L-iduronate; GDP-6-deoxy-D-talose; GDP-6-deoxy-D-mannose; dTDP-6-deoxy-beta-L-talose; dTDP-L-rhamnose; CDP-3,6-dideoxy-D-glucose; CDP-3,6-dideoxy-D-mannose; UDP-alpha-D-galactofuranose; dTDP-4-amino-4,6-dideoxy-D-glucose; CDP-4-dehydro-3,6-dideoxy-D-glucose; dTDP-4-amino-4,6-dideoxy-D-galactose; N-Acetyl-alpha-D-glucosamine 1-phosphate; UDP-N-acetyl-2-amino-2-deoxy-D-glucuronate; UDP-2-acetamido-4-dehydro-2,6-dideoxyglucose; UDP-2-acetamido-4-amino-2,4,6-trideoxy-alpha-D-glucose; dTDP-4-acetamido-4,6-dideoxy-D-glucose; UDP-N-acetyl-D-mannosaminouronate; dTDP-D-fucose; dTDP-4-oxo-6-deoxy-D-glucose; dTDP-3-oxo-6-deoxy-D-glucose; dTDP-3-amino-3,6-dideoxy-D-glucose; UDP-N-acetyl-D-galactosaminuronic acid; CDP-4-dehydro-3,6-dideoxy-D-glucose epimer; CDP-ascarylose; UDP-2,3-diacetamido-2,3-dideoxy-alpha-D-glucuronate; UDP-2,3-diacetamido-2,3-dideoxy-alpha-D-mannuronate; UDP-2-acetamido-2,6-dideoxy-beta-L-arabino-hexos-4-ulose; dTDP-3-amino-3,6-dideoxy-alpha-D-galactopyranose; dTDP-3-dehydro-6-deoxy-alpha-D-galactopyranose; UDP-4-amino-4,6-dideoxy-N-acetyl-beta-L-altrosamine; UDP-2,4-bis(acetamido)-2,4,6-trideoxy-beta-L-altropyranose; 2,4-Bis(acetamido)-2,4,6-trideoxy-beta-L-altropyranose; Pseudaminic acid; CMP-pseudaminic acid; dTDP-3-acetamido-3,6-dideoxy-alpha-D-galactopyranose; UDP-2-acetamido-3-amino-2,3-dideoxy-alpha-D-glucuronate; UDP-2-acetamido-2-deoxy-alpha-D-ribo-hex-3-uluronate; dTDP-4-acetamido-4,6-dideoxy-alpha-D-galactose; GDP-4-dehydro-3,6-dideoxy-alpha-D-mannose; GDP-beta-L-colitose; GDP-4-amino-4,6-dideoxy-alpha-D-mannose; GDP-4-acetamido-4,6-dideoxy-alpha-D-mannose; dTDP-alpha-D-fucofuranose; UDP-2-acetamido-2,6-dideoxy-beta-L-talose; UDP-2-acetamido-2,6-dideoxy-beta-L-lyxo-4-hexulose; UDP-N-acetyl-beta-L-fucosamine; UDP-2-acetamido-2-deoxy-alpha-D-galacturonamide; UDP-2,3-dideoxy-2-acetamido-3-acetamidino-alpha-D-mannuronic acid; UDP-2-acetamido-4-(D-alanylamino)-2,4,6-trideoxy-alpha-D-glucopyranose; UDP-2-acetamido-4-(D-alanylamino)-2,4,6-trideoxy-alpha-D-mannopyranose; 2-Acetamido-4-(D-alanylamino)-2,4,6-trideoxy-D-mannopyranose; 5-N-Acetyl-7-N-(D-alanyl)-legionaminic acid; CMP-5-N-acetyl-7-N-(D-alanyl)-legionaminic acid; UDP-2,4-diacetamido-2,4,6-trideoxy-beta-L-idose; UDP-2,4-diacetamido-2,4,6-trideoxy-beta-L-gulose; 2,4-Diacetamido-2,4,6-trideoxy-beta-L-gulose; 5,7-Diacetamido-3,5,7,9-tetradeoxy-L-glycero-D-galacto-non-2-ulosonic acid; CMP-5,7-diacetamido-3,5,7,9-tetradeoxy-L-glycero-D-galacto-non-2-ulosonic acid; dTDP-3-acetamido-3,6-dideoxy-alpha-D-glucose; UDP-2-acetamido-2,6-dideoxy-beta-L-mannose; UDP-2-acetamido-2,6-dideoxy-beta-L-glucose; UDP-2-acetamido-2,6-dideoxy-alpha-D-galactose; UDP-2-acetamido-2,6-dideoxy-alpha-D-glucose; UDP-2,6-dideoxy-2-acetamidino-beta-L-galactose; UDP-4-amino-4,6-dideoxy-N-acetyl-beta-L-idosamine; GDP-N-formyl-alpha-D-perosamine; UDP-2-acetamido-4-amino-2,4,6-trideoxy-D-galactose; UDP-2-acetamido-2-deoxy-L-altruronic acid

Name of this pathway: O-Antigen nucleotide sugar biosynthesis - Pseudomonas putida DOT-T1E
KEGG pathway ppx00541
Class: Metabolism > Glycan biosynthesis and metabolism

The O-antigen is a repetitive glycan polymer with a repeat unit of two to six sugar residues, and comprises the outermost and immunogenic domain of the lipopolysaccharide (map00540). Most of the sugar residues are derived from nucleotide sugars and the genes for their biosynthesis seem to be well conserved among Gram-negative bacterial species. They include UDP-sugars synthesized from Glc-1P via UDP-Glc or from GlcNAc-1P via UDP-GlcNAc, GDP-sugars synthesized from Fru-6P via GDP-Man, and dTDP-sugars and CDP-sugars synthesized from Glc-1P via dTDP-Glc and CDP-Glc, respectively. CMP-sugars are also synthesized from UDP-GlcNAc. The O-antigen nucleotide sugar biosynthesis genes often form gene clusters with glycosyltransferase genes and other processing genes such as for translocation and polymerization.

[Modules complete in this genome]
* CMP-KDO biosynthesis, ribulose-5P => CMP-KDO (M00063)
* dTDP-L-Rha biosynthesis, Glc-1P => dTDP-L-Rha (M00793)
* UDP-QuiNAc biosynthesis, UDP-GlcNAc => UDP-QuiNAc (M01009)
* UDP-ManNAcA biosynthesis, UDP-GlcNAc => UDP-ManNAcA (M01014)
* GDP-6-deoxy-Tal biosynthesis, GDP-Man => GDP-6-deoxy-Tal (M01019)

[Related pathways]
* Amino sugar and nucleotide sugar metabolism
